Cell cycle organisation > mitosis and meiosis > meiotic recombination > meiotic crossover > class I interference-sensitive crossover pathway > MSH4-MSH5 Holliday junction stabilizing heterodimer
Coffea canephora, MapMan bin assignment (PLAZA 5.0)

Identifier: 13.3.5.5.1.2
Parent bin: Cell cycle organisation > mitosis and meiosis > meiotic recombination > meiotic crossover > class I interference-sensitive crossover pathway
Child terms with annotated genes: Cell cycle organisation > mitosis and meiosis > meiotic recombination > meiotic crossover > class I interference-sensitive crossover pathway > MSH4-MSH5 Holliday junction stabilizing heterodimer > component MSH4 (1); Cell cycle organisation > mitosis and meiosis > meiotic recombination > meiotic crossover > class I interference-sensitive crossover pathway > MSH4-MSH5 Holliday junction stabilizing heterodimer > component MSH5 (1)

Cell cycle organisation > mitosis and meiosis > meiotic recombination > meiotic crossover > class I interference-sensitive crossover pathway > MSH4-MSH5 Holliday junction stabilizing heterodimer > component MSH4 (1):
- Cc08_g12230

Cell cycle organisation > mitosis and meiosis > meiotic recombination > meiotic crossover > class I interference-sensitive crossover pathway > MSH4-MSH5 Holliday junction stabilizing heterodimer > component MSH5 (1):
Cc05_g13960
